Organism: Pan troglodytes
Source: TargetScanHuman 8.0
Method: default predictions from seed matches in 3' UTRs; a lower score predicts stronger repression; sites lie in this species' sequence aligned to the human 3' UTR, and genes are matched by the human symbol

Cumulative weighted context++ score -0.4 or lower (8):
ELAVL2, SMPX, CREBRF, OSTC, CCDC68, SRSF2, ASCL4, WIF1

Score from -0.4 to -0.2 (67):
GJA9, HS3ST3B1, YPEL4, YAF2, ADGRG2, AK3, TRIM8, ST6GAL2, CHRNA7, CD46, KIAA1239, UBE2E3, MYCBP, SPRYD3, UBE2Q1, SNAI2, NRF1, KLF6, PEX5, PI4K2A, SOX7, NXPH1, STX2, LOC745060, TCF7L2,
TBX15, VAPB, GIGYF2, ANKS1B, WNT11, CHRDL1, FBXO45, CPNE4, FLJ20306, USP27X, ZNF197, MIDN, RAP1B, FAM76A, NFYB, SEPTIN2, SLC26A3, CALHM5, ERI2, JAG1, PCDHA10, MYCT1, NUS1, ZMAT1, ENY2,
KATNBL1, RIPPLY3, TMEM184B, ITM2B, PM20D2, RPL22, NSMCE4A, HNRNPA3, PAG1, GPC1, RCN2, ZFAND5, MAT2B, FAM133B, CHTOP, RUNX1T1, CTBP1

Score weaker than -0.2, or not scored (359):
ABCG2, ABTB2, AC074091.13, ACVR1C, ADAM17, ADCYAP1, AFF4, AGO2, ALG10B, ALG14, ANK3, AP3D1, APBB2, AQP9, ARHGAP17, ARHGAP20, ARHGAP29, ARID1A, ATAD5, ATP1B1, ATXN3, AUTS2, AZIN1, BACH2, BBX,
BCOR, BEND3, BOD1L1, C11orf45, C3orf70, C6orf106, CACNA1B, CADM4, CALCRL, CASK, CCDC85A, CCER1, CCNO, CCNT2, CDC37L1, CDK16, CDYL, CDYL2, CEP170, CGGBP1, CHD7, CHKA, CHRFAM7A, CHSY1, CKAP5,
CLIP3, CLSTN2, CNKSR3, CNOT6L, CNTNAP5, COX7C, CPEB3, CUL3, DAGLA, DCAF10, DCAF17, DCUN1D5, DDHD1, DDX3X, DLC1, DNAJA1, DNAJC3, DNM1L, DPM1, DYRK1A, DYRK2, EIF3B, EIF4E3, EMC7, EPB41L1,
EPN2, ERC2, ETV1, EVI5, EVX2, EXOC8, FAM168A, FAM222B, FAR2, FBN2, FGF12, FGF2, FIGN, FLT1, FMR1, FOSL2, FOXK1, FOXN3, FOXP2, FTO, FUNDC2, FXR2, FZD2, GABRA4, GARRE1,
GAS7, GATAD2B, GGCX, GHITM, GINS2, GNAI1, GNB1, GOLIM4, GPC6, GPR180, GPRIN3, GRAMD1B, GRID1, GRIK3, GSK3B, HACE1, HCFC2, HCN1, HDAC4, HIKESHI, HMBOX1, HNRNPH1, HOOK3, HOXB2, HOXD11,
HPSE2, HS3ST4, HS6ST3, HUNK, IGF2BP1, IL6ST, INIP, IQGAP1, KANSL1L, KAT7, KBTBD8, KDM5A, KIF21A, KIF21B, KLHL15, KLHL32, KMT2C, KMT5A, KPNA2, LANCL3, LHX1, LIMD1, LNPEP, LPGAT1, LRRC2,
MAFB, MAGI2, MAGT1, MALSU1, MAML2, MAML3, MAP2K1, MAPKAPK2, MAPKBP1, MCU, ME2, MED13, MEGF9, MEIS1, MEIS2, MEMO1, METTL8, MFN1, MID2, MLLT4, MOCS1, MORC3, MTF2, MXI1, MYO1E,
MYOCD, MZT1, NANOS1, NCAPD3, NFIA, NLK, NLN, NOL6, NOTCH2, NR1D2, NR3C1, NR4A2, NRXN1, NSD2, NTM, ORMDL1, OTUD4, OTULINL, PACS2, PAFAH1B2, PANK3, PAQR8, PCDHA1, PCDHA11, PCDHA12,
PCDHA13, PCDHA2, PCDHA3, PCDHA4, PCDHA5, PCDHA6, PCDHA7, PCDHA8, PCDHA9, PCDHAC1, PCDHAC2, PCGF3, PCNP, PCSK5, PDCD6IP, PDE10A, PDE4D, PDIA6, PDZD2, PEX5L, PHC3, PHF1, PIAS1, PIK3R3, PISD,
PKIA, PLEKHA3, PNN, PNRC2, POPDC1, POU3F3, PPARGC1A, PPM1A, PPP1R12A, PPP3R1, PREX2, PRKCA, PROX1, PRPF40A, PRPH2, PTPRD, PTPRF, PUM2, PURB, PVRL3, RAB4A, RABEP1, RAD51D, RALGAPB, RBM26,
RBMS1, RC3H1, RETREG3, RGS14, RHOA, RNF135, RNF145, RNF19B, RNF220, RNF38, RNF44, RORA, RSF1, RUNX2, RYBP, RYR2, SALL4, SEC23IP, SECISBP2L, SEMA7A, SENP7, SEPTIN11, SERTAD4, SETD7, SGIP1,
SHH, SIK3, SIPA1L1, SLC16A1, SLC25A16, SLC49A4, SLC5A3, SLC6A5, SLC7A14, SLITRK4, SMAD4, SMG1, SMIM14, SNPH, SNTG1, SOAT1, SOCS2, SOCS4, SOX11, SOX6, SOX9, SP1, SP3, SPCS2, SPRED2,
SRSF10, STIM2, STK35, STK4, STMN2, STYX, SYNE2, TANC2, TCF7, TENM1, TENM2, TFDP2, THBS1, TIMM9, TLE2, TMEM106B, TMEM108, TMEM170B, TMEM178B, TMEM248, TNFAIP3, TNFSF15, TNPO1, TOP1, TOX3,
TPP2, TRIB2, TRIM10, TRIM2, TSC22D2, TSHZ2, TSHZ3, TSLIG3B, TXLNG, TXNDC5, UBE2W, UBR3, UBXN7, UGT8, ULK2, USP49, VAPA, VCAN, VEZF1, VLDLR, VPS45, WDR33, WDR7, WIPF2, WLS,
XPO7, ZBTB21, ZBTB43, ZBTB7C, ZER1, ZIC2, ZMYM4, ZNF281, ZNF770

microRNA family: miR-485 (seed UCAUACA)
Members: ptr-miR-485 GUCAUACACGGCUCUCCUCUCU
